Alanine and Aspartate Metabolism in Ketogulonicigenium robustum SPU B003
Subsystem of EMBL GEMs Ketogulonicigenium robustum SPU B003, a genome-scale metabolic model of Ketogulonicigenium robustum SPU B003. It holds 4 reactions and 8 genes.
The model file names no subsystems; reactions are grouped by the subsystem or pathway that their identifiers have in BiGG, VMH, KEGG or MetaCyc, so a group may be only a fragment of its pathway.

1. Alanine racemase, EC 5.1.1.1
   L-Alanine ⇌ D-Alanine  (cytosol)
   Genes: WP_085786066.1

2. D-Amino acid dehydrogenase, EC 1.4.99.1
   D-Alanine + Flavin adenine dinucleotide oxidized + H2O → Flavin adenine dinucleotide reduced + Ammonium + Pyruvate  (cytosol)
   Genes: WP_085786187.1

3. L-asparaginase, EC 3.5.1.38
   L-Asparagine + H2O → L-Aspartate + Ammonium  (cytosol)
   Genes: WP_085785386.1

4. Aspartate transaminase, EC 2.6.1.1
   2-Oxoglutarate + L-Aspartate ⇌ L-Glutamate + Oxaloacetate  (cytosol)
   Genes: WP_085785363.1 or WP_085785805.1 or WP_085785880.1 or WP_085787255.1 or WP_085787493.1